Organism: Saccharum spontaneum
Source: MapMan bin assignment (PLAZA 5.0)

Genes assigned to this bin (36):
Sspon.02G0036490-1T, Sspon.03G0036880-1P, Sspon.05G0007690-2C, Sspon.05G0007690-1P, Sspon.05G0006190-1A, Sspon.08G0001580-2D, Sspon.04G0007300-1A, Sspon.05G0007690-1A, Sspon.04G0007300-4D, Sspon.04G0007300-2P, Sspon.04G0007300-3C, Sspon.02G0036490-1B, Sspon.04G0007300-6P, Sspon.03G0036880-1B, Sspon.07G0020490-4D, Sspon.05G0024260-3D, Sspon.08G0017500-1B, Sspon.04G0007300-3P, Sspon.07G0011100-2B, Sspon.08G0001580-1A, Sspon.05G0007690-3D, Sspon.03G0036880-2C, Sspon.05G0024260-1B, Sspon.05G0024260-2C, Sspon.07G0011100-3D,
Sspon.04G0007300-1P, Sspon.07G0020490-2B, Sspon.04G0032400-2D, Sspon.07G0011100-1A, Sspon.02G0036490-2D, Sspon.04G0007300-4P, Sspon.07G0020490-3C, Sspon.04G0007300-5P, Sspon.07G0020490-1A, Sspon.04G0007300-2B, Sspon.03G0036880-3D

MapMan bin: RNA biosynthesis > transcriptional regulation > C2C2 transcription factor superfamily > transcription factor (BBX-DBB)
Identifier: 15.5.1.1
Parent bin: RNA biosynthesis > transcriptional regulation > C2C2 transcription factor superfamily
